Ubiquinone and other terpenoid-quinone biosynthesis - Luteitalea sp. TBR-22
KEGG pathway lub00130
Organism: Luteitalea sp. TBR-22 (Prokaryotes > Bacteria > Acidobacteriota > Luteitalea)
The steps and any description are KEGG's general ones. This genome's genes are matched to them by orthology.
Class: Metabolism > Metabolism of cofactors and vitamins

Ubiquinone (UQ), also called coenzyme Q, and plastoquinone (PQ) are electron carriers in oxidative phosphorylation and photosynthesis, respectively. The quinoid nucleus of ubiquinone is derived from the shikimate pathway; 4-hydroxybenzoate is directly formed from chorismate in bacteria, while it can be formed from either chorismate or tyrosine in yeast. The following biosynthesis of terpenoid moiety involves reactions of prenylation, decarboxylation, and three hydroxylations alternating with three methylations. The order of these reactions are somewhat different between bacteria and yeast. Phylloquinone (vitamin K1), menaquinone (vitamin K2), and tocopherol (vitamin E) are fat-soluble vitamins. Phylloquinone is a compound present in all photosynthetic plants serving as a cofactor for photosystem I-mediated electron transport. Menaquinone is an obligatory component of the electron-transfer pathway in bacteria.

## Menaquinone biosynthesis, futalosine pathway (module M00930, partly present)
Step 1: Chorismate => 3-[(1-Carboxyvinyl)oxy]benzoate. Reaction R10666. No gene is listed for this step.
Step 2: 3-[(1-Carboxyvinyl)oxy]benzoate => 6-Amino-6-deoxyfutalosine. S-Adenosyl-L-methionine + 3-[(1-Carboxyvinyl)oxy]benzoate + H2O <=> 6-Amino-6-deoxyfutalosine + L-Methionine + HCO3- (R10667, EC 2.5.1.120). Catalysed by aminodeoxyfutalosine synthase: mqnE (TBR22_A08510), TBR22_A33610.
Step 3: 6-Amino-6-deoxyfutalosine => Futalosine. 6-Amino-6-deoxyfutalosine + H2O <=> Futalosine + Ammonia (R10695, EC 3.5.4.40). Catalysed by aminodeoxyfutalosine deaminase: TBR22_A33590.
Step 4: Futalosine => Dehypoxanthine futalosine. Reaction R08587. No gene is listed for this step.
Step 5: Dehypoxanthine futalosine => Cyclic dehypoxanthine futalosine. Dehypoxanthine futalosine + S-Adenosyl-L-methionine <=> Cyclic dehypoxanthine futalosine + 5'-Deoxyadenosine + L-Methionine (R08588, EC 1.21.98.1). Catalysed by cyclic dehypoxanthinyl futalosine synthase: TBR22_A33600.
Step 6: Cyclic dehypoxanthine futalosine => 1,4-Dihydroxy-6-naphthoate. Cyclic dehypoxanthine futalosine <=> 1,4-Dihydroxy-6-naphthoate + Glycerone (R08589, EC 4.1.99.29). Catalysed by 5,8-dihydroxy-2-naphthoate synthase: mqnD (TBR22_A49750).

## Further reactions
(1R,6R)-6-Hydroxy-2-succinylcyclohexa-2,4-diene-1-carboxylate => 2-Succinylbenzoate. 2-Succinylbenzoate + H2O <=> (1R,6R)-6-Hydroxy-2-succinylcyclohexa-2,4-diene-1-carboxylate (R04031, EC 4.2.1.113). Catalysed by o-succinylbenzoate synthase: menC (TBR22_A12090).
4-Hydroxybenzoate + all-trans-Polyprenyl diphosphate => 4-Hydroxy-3-polyprenylbenzoate. all-trans-Polyprenyl diphosphate + 4-Hydroxybenzoate <=> 4-Hydroxy-3-polyprenylbenzoate + Diphosphate (R05000, EC 2.5.1.39). Catalysed by 4-hydroxybenzoate polyprenyltransferase: TBR22_A33580.
2-Methoxy-6-all-trans-polyprenyl-1,4-benzoquinol => 5-Methoxy-2-methyl-3-(all-trans-polyprenyl)benzene-1,4-diol. S-Adenosyl-L-methionine + 2-Methoxy-6-all-trans-polyprenyl-1,4-benzoquinol <=> S-Adenosyl-L-homocysteine + 5-Methoxy-2-methyl-3-(all-trans-polyprenyl)benzene-1,4-diol (R09737, EC 2.1.1.201). Catalysed by demethylmenaquinone methyltransferase / 2-methoxy-6-polyprenyl-1,4-benzoquinol methylase: menG_1 (TBR22_A08080), menG_2 (TBR22_A33560).
Demethylmenaquinol => Menaquinol. Demethylmenaquinol + S-Adenosyl-L-methionine <=> Menaquinol + S-Adenosyl-L-homocysteine (R09736, EC 2.1.1.163). Catalysed by demethylmenaquinone methyltransferase / 2-methoxy-6-polyprenyl-1,4-benzoquinol methylase: menG_1, menG_2.
4-Hydroxy-3-polyprenylbenzoate => 2-Polyprenylphenol. 2-Polyprenylphenol + CO2 <=> 4-Hydroxy-3-polyprenylbenzoate (R04985, EC 4.1.1.98). Catalysed by flavin prenyltransferase: ubiX (TBR22_A33570).
3-(4-Hydroxyphenyl)pyruvate => Homogentisate. 3-(4-Hydroxyphenyl)pyruvate + Oxygen <=> Homogentisate + CO2 (R02521, EC 1.13.11.27). Catalysed by 4-hydroxyphenylpyruvate dioxygenase: TBR22_A23910.
2-Polyprenyl-6-methoxy-1,4-benzoquinone + S-Adenosyl-L-methionine <=> 2-Polyprenyl-3-methyl-6-methoxy-1,4-benzoquinone + S-Adenosyl-L-homocysteine (R08774). Catalysed by demethylmenaquinone methyltransferase / 2-methoxy-6-polyprenyl-1,4-benzoquinol methylase: menG_1, menG_2.
